Organism: Bombus vosnesenskii. Proteins placed by automatic annotation (unreviewed entries).

Sub-pathway: isopentenyl diphosphate from (R)-mevalonate
Step 1 of 3: mevalonate kinase (EC 2.7.1.36). Genes: LOC117239257 (A0A6J3L5P2)
  (R)-mevalonate + ATP = (R)-5-phosphomevalonate + ADP + H(+) [RHEA:17065]

Not placed at a step:
Other members. Genes: LOC117234922 (A0A6J3KGV6)

Pathway: isopentenyl diphosphate biosynthesis via mevalonate pathway (isoprenoid biosynthesis) in Bombus vosnesenskii.
